Organism: Candidatus Pelagibacter ubique HTCC1062. Proteins placed by automatic annotation (unreviewed entries).

Member: 3-deoxy-8-phosphooctulonate synthase (EC 2.5.1.55). Genes: kdsA (SAR11_0938, Q4FM38)
  D-arabinose 5-phosphate + phosphoenolpyruvate + H2O = 3-deoxy-alpha-D-manno-2-octulosonate-8-phosphate + phosphate [RHEA:14053]

Pathway: lipopolysaccharide biosynthesis (bacterial outer membrane biogenesis) in Candidatus Pelagibacter ubique HTCC1062.
